# Vitamin B6 metabolism - Lachnoanaerobaculum gingivalis
KEGG pathway lgg00750
Organism: Lachnoanaerobaculum gingivalis (Prokaryotes > Bacteria > Clostridia > Lachnoanaerobaculum)
The steps and any description are KEGG's general ones. This genome's genes are matched to them by orthology.
Class: Metabolism > Metabolism of cofactors and vitamins

[Reactions]
  2-Oxo-3-hydroxy-4-phosphobutanoate <=> O-Phospho-4-hydroxy-L-threonine. O-Phospho-4-hydroxy-L-threonine + 2-Oxoglutarate <=> 2-Oxo-3-hydroxy-4-phosphobutanoate + L-Glutamate (R05085, EC 2.6.1.52). Catalysed by phosphoserine aminotransferase: serC (QJR73_14200).
  O-Phospho-4-hydroxy-L-threonine => 4-Hydroxy-L-threonine. O-Phospho-4-hydroxy-L-threonine + H2O <=> 4-Hydroxy-L-threonine + Orthophosphate (R05086, EC 4.2.3.1). Catalysed by threonine synthase: thrC (QJR73_05225).
  Pyridoxal => Pyridoxal phosphate. ATP + Pyridoxal <=> ADP + Pyridoxal phosphate (R00174, EC 2.7.1.35). Catalysed by pyridoxine kinase: QJR73_01140.
  Pyridoxine => Pyridoxine phosphate. ATP + Pyridoxine <=> ADP + Pyridoxine phosphate (R01909, EC 2.7.1.35). Catalysed by pyridoxine kinase: QJR73_01140.
  Pyridoxamine => Pyridoxamine phosphate. ATP + Pyridoxamine <=> ADP + Pyridoxamine phosphate (R02493, EC 2.7.1.35). Catalysed by pyridoxine kinase: QJR73_01140.
